Organism: Latimeria chalumnae. Proteins placed by automatic annotation (unreviewed entries).

Other members. Genes: ENSLACG00000001109.1 (H2ZV14), ENSLACG00000011477.1 (H3ATQ4)

Pathway: GDP-L-fucose biosynthesis via de novo pathway (nucleotide-sugar biosynthesis) in Latimeria chalumnae.
